GMP biosynthesis in Oidiodendron maius Zn

Class: Purine metabolism. Proteins placed by automatic annotation (unreviewed entries).

Sub-pathway: GMP from XMP (L-Gln route)
Step 1 of 1: GMP synthase (glutamine-hydrolyzing) (EC 6.3.5.2). Genes: OIDMADRAFT_147727 (A0A0C3H1G7)
  XMP + L-glutamine + ATP + H2O = GMP + L-glutamate + AMP + diphosphate + 2 H(+) [RHEA:11680]
